L-arginine biosynthesis in Rhabdonatronobacter sediminivivens

Class: Amino-acid biosynthesis. Proteins placed by automatic annotation (unreviewed entries).

Sub-pathway: N(2)-acetyl-L-ornithine from L-glutamate
Step 1 of 4: amino-acid N-acetyltransferase (EC 2.3.1.1); glutamate N-acetyltransferase (EC 2.3.1.35). Genes: argJ (HUK65_07970, A0A7Z0HZU7)
  L-glutamate + acetyl-CoA = N-acetyl-L-glutamate + CoA + H(+) [RHEA:24292]
  N(2)-acetyl-L-ornithine + L-glutamate = N-acetyl-L-glutamate + L-ornithine [RHEA:15349]
Step 2 of 4: acetylglutamate kinase (EC 2.7.2.8). Genes: argB (HUK65_05935, A0A7Z0HYT3)
  N-acetyl-L-glutamate + ATP = N-acetyl-L-glutamyl 5-phosphate + ADP [RHEA:14629]
Step 3 of 4: N-acetyl-gamma-glutamyl-phosphate reductase (EC 1.2.1.38). Genes: argC (HUK65_05825, A0A7Z0HYF3)
  N-acetyl-L-glutamate 5-semialdehyde + phosphate + NADP(+) = N-acetyl-L-glutamyl 5-phosphate + NADPH + H(+) [RHEA:21588]
Step 4 of 4: acetylornithine transaminase (EC 2.6.1.11). Genes: argD (HUK65_15170, A0A7Z0I1S2)
  N(2)-acetyl-L-ornithine + 2-oxoglutarate = N-acetyl-L-glutamate 5-semialdehyde + L-glutamate [RHEA:18049]

Sub-pathway: carbamoyl phosphate from bicarbonate
Step 1 of 1: carbamoyl-phosphate synthase (glutamine-hydrolyzing) (EC 6.3.5.5). Genes: carA (HUK65_07700, A0A7Z0KXH3)
  hydrogencarbonate + L-glutamine + 2 ATP + H2O = carbamoyl phosphate + L-glutamate + 2 ADP + phosphate + 2 H(+) [RHEA:18633]
  L-glutamine + H2O = L-glutamate + NH4(+) [RHEA:15889]
Step 1 of 1: carbamoyl-phosphate synthase (glutamine-hydrolyzing) (EC 6.3.5.5); carbamoyl-phosphate synthase (ammonia) (EC 6.3.4.16). Genes: carB (HUK65_04960, A0A7Z0KYA9)
  hydrogencarbonate + L-glutamine + 2 ATP + H2O = carbamoyl phosphate + L-glutamate + 2 ADP + phosphate + 2 H(+) [RHEA:18633]
  hydrogencarbonate + NH4(+) + 2 ATP = carbamoyl phosphate + 2 ADP + phosphate + 2 H(+) [RHEA:18029]

Sub-pathway: L-arginine from L-ornithine and carbamoyl phosphate
Step 2 of 3: argininosuccinate synthase (EC 6.3.4.5). Genes: argG (HUK65_07065, A0A7Z0HYT1)
  L-citrulline + L-aspartate + ATP = 2-(N(omega)-L-arginino)succinate + AMP + diphosphate + H(+) [RHEA:10932]
Step 3 of 3: argininosuccinate lyase (EC 4.3.2.1). Genes: argH (HUK65_14275, A0A7Z0I1D3)
  2-(N(omega)-L-arginino)succinate = fumarate + L-arginine [RHEA:24020]
